Organism: Henriciella algicola. Proteins placed by automatic annotation (unreviewed entries).

Member: preQ1 synthase (EC 1.7.1.13). Genes: queF (D1222_13720, A0A399R7S4)
  7-aminomethyl-7-carbaguanine + 2 NADP(+) = 7-cyano-7-carbaguanine + 2 NADPH + 3 H(+) [RHEA:13409]
Member: tRNA-guanosine(34) preQ1 transglycosylase (EC 2.4.2.29). Genes: tgt (D1222_08395, A0A399RGT1)
  7-aminomethyl-7-carbaguanine + guanosine(34) in tRNA = 7-aminomethyl-7-carbaguanosine(34) in tRNA + guanine [RHEA:24104]
Member: S-adenosylmethionine:tRNA ribosyltransferase-isomerase (EC 2.4.99.17). Genes: queA (D1222_08390, A0A399RE17)
  7-aminomethyl-7-carbaguanosine(34) in tRNA + S-adenosyl-L-methionine = epoxyqueuosine(34) in tRNA + adenine + L-methionine + 2 H(+) [RHEA:32155]
Member: epoxyqueuosine reductase (EC 1.17.99.6). Genes: queG (D1222_03945, A0A399RN58)
  epoxyqueuosine(34) in tRNA + AH2 = queuosine(34) in tRNA + A + H2O [RHEA:32159]

Pathway: tRNA-queuosine biosynthesis (trna modification) in Henriciella algicola.
